Pathway: Fatty acid degradation - Paenibacillus marchantiae
KEGG pathway pmah00071
Organism: Paenibacillus marchantiae (Prokaryotes > Bacteria > Bacilli > Paenibacillus)
Derived from the reference map by orthology, which does not show that the pathway is active here.
Class: Metabolism > Lipid metabolism

[Reactions]
  Primary alcohol <=> Aldehyde. Primary alcohol + NAD+ <=> Aldehyde + NADH + H+ (R00623, EC 1.1.1.1). Catalysed by alcohol dehydrogenase: PTQ21_20835; S-(hydroxymethyl)glutathione dehydrogenase / alcohol dehydrogenase: PTQ21_15110; acetaldehyde dehydrogenase / alcohol dehydrogenase: adhE (PTQ21_26250).
  Aldehyde <=> Fatty acid. Aldehyde + NAD+ + H2O <=> Fatty acid + NADH + H+ (R00631, EC 1.2.1.3). Catalysed by aldehyde dehydrogenase (NAD+): PTQ21_24365, PTQ21_21380.
  Fatty acid => alpha-Hydroxy fatty acid. [Reduced NADPH---hemoprotein reductase] + Fatty acid + Oxygen <=> alpha-Hydroxy fatty acid + [Oxidized NADPH---hemoprotein reductase] + H2O (R04121, EC 1.14.14.1). Catalysed by cytochrome P450 / NADPH-cytochrome P450 reductase: PTQ21_17700, PTQ21_19085.
